Ether lipid biosynthesis in Podargus strigoides

Class: Glycerolipid metabolism. Proteins placed by automatic annotation (unreviewed entries).

Member: alkylglycerone-phosphate synthase (EC 2.5.1.26). Genes: Agps_2 (PODSTR_R14420, A0A7L4HEG3), Agps_0 (PODSTR_R05555, A0A7L4HES8), Agps_1 (PODSTR_R05556, A0A7L4HEY8)
  a long chain fatty alcohol + a 1-acylglycerone 3-phosphate = a 1-O-alkylglycerone 3-phosphate + a long-chain fatty acid + H(+) [RHEA:36171]
